Organism: Panicum hallii
Source: MapMan bin assignment (PLAZA 5.0)

Genes assigned to this bin (3):
- Pahal.1G308100
- Pahal.1G446500
- Pahal.7G213300

MapMan bin: Cell cycle organisation > cytokinesis > preprophase microtubule organization > microtubule orientation regulator (CLASP)
Identifier: 13.4.1.4
Parent bin: Cell cycle organisation > cytokinesis > preprophase microtubule organization
